A KEGG organism pathway
Organism: Caldicellulosiruptor saccharolyticus (Prokaryotes > Bacteria > other Bacillota > Caldicellulosiruptor)
Genes are placed on KEGG's reference pathway by orthology. The organism may not use every step.

Reaction sequence 1
(1) 5-Phospho-alpha-D-ribose 1-diphosphate <=> 1-(5-Phospho-D-ribosyl)-ATP. 1-(5-Phospho-D-ribosyl)-ATP + Diphosphate <=> ATP + 5-Phospho-alpha-D-ribose 1-diphosphate (R01071, EC 2.4.2.17). Catalysed by ATP phosphoribosyltransferase: Csac_2026; ATP phosphoribosyltransferase regulatory subunit: Csac_2027.
(2) 1-(5-Phospho-D-ribosyl)-ATP => Phosphoribosyl-AMP. 1-(5-Phospho-D-ribosyl)-ATP + H2O <=> Phosphoribosyl-AMP + Diphosphate (R04035, EC 3.6.1.31). Catalysed by phosphoribosyl-AMP cyclohydrolase / phosphoribosyl-ATP pyrophosphohydrolase: Csac_2019.
(3) Phosphoribosyl-AMP => 5-(5-Phospho-D-ribosylaminoformimino)-1-(5-phosphoribosyl)-imidazole-4-carboxamide. Phosphoribosyl-AMP + H2O <=> 5-(5-Phospho-D-ribosylaminoformimino)-1-(5-phosphoribosyl)-imidazole-4-carboxamide (R04037, EC 3.5.4.19). Catalysed by phosphoribosyl-AMP cyclohydrolase / phosphoribosyl-ATP pyrophosphohydrolase: Csac_2019.
(4) 5-(5-Phospho-D-ribosylaminoformimino)-1-(5-phosphoribosyl)-imidazole-4-carboxamide <=> N-(5'-Phospho-D-1'-ribulosylformimino)-5-amino-1-(5''-phospho-D-ribosyl)-4-imidazolecarboxamide (R04640, EC 5.3.1.16). Catalysed by phosphoribosylformimino-5-aminoimidazole carboxamide ribotide isomerase: Csac_2021.
(5) N-(5'-Phospho-D-1'-ribulosylformimino)-5-amino-1-(5''-phospho-D-ribosyl)-4-imidazolecarboxamide => D-erythro-1-(Imidazol-4-yl)glycerol 3-phosphate. N-(5'-Phospho-D-1'-ribulosylformimino)-5-amino-1-(5''-phospho-D-ribosyl)-4-imidazolecarboxamide + L-Glutamine <=> D-erythro-1-(Imidazol-4-yl)glycerol 3-phosphate + 1-(5'-Phosphoribosyl)-5-amino-4-imidazolecarboxamide + L-Glutamate (R04558, EC 4.3.2.10). Catalysed by imidazole glycerol-phosphate synthase subunit HisF: Csac_2020; imidazole glycerol-phosphate synthase subunit HisH: Csac_2022.
(6) D-erythro-1-(Imidazol-4-yl)glycerol 3-phosphate => 3-(Imidazol-4-yl)-2-oxopropyl phosphate. D-erythro-1-(Imidazol-4-yl)glycerol 3-phosphate <=> 3-(Imidazol-4-yl)-2-oxopropyl phosphate + H2O (R03457, EC 4.2.1.19). Catalysed by imidazoleglycerol-phosphate dehydratase: Csac_2023.
(7) 3-(Imidazol-4-yl)-2-oxopropyl phosphate <=> L-Histidinol phosphate. L-Histidinol phosphate + 2-Oxoglutarate <=> 3-(Imidazol-4-yl)-2-oxopropyl phosphate + L-Glutamate (R03243, EC 2.6.1.9). Catalysed by histidinol-phosphate aminotransferase: Csac_2024, Csac_2697.
(8) L-Histidinol phosphate => L-Histidinol. L-Histidinol phosphate + H2O <=> L-Histidinol + Orthophosphate (R03013, EC 3.1.3.15). Catalysed by histidinol-phosphatase (PHP family): Csac_2251.
(9) L-Histidinol => L-Histidinal. L-Histidinol + NAD+ <=> L-Histidinal + NADH + H+ (R03012, EC 1.1.1.23). Catalysed by histidinol dehydrogenase: Csac_2025.
(10) L-Histidinal => L-Histidine. L-Histidinal + H2O + NAD+ <=> L-Histidine + NADH + H+ (R01163, EC 1.1.1.23). Catalysed by histidinol dehydrogenase: Csac_2025.

This pathway is Histidine metabolism - Caldicellulosiruptor saccharolyticus.
KEGG pathway csc00340
Class: Metabolism > Amino acid metabolism

Modules complete in this genome
- Histidine biosynthesis, PRPP => histidine (M00026)
